Organism: Cardamine hirsuta
Source: MapMan bin assignment (PLAZA 5.0)

Genes assigned to this bin (1):
- CARHR026530

MapMan bin: Vesicle trafficking > post-Golgi trafficking > vesicle tethering > RAB5-RAB7-dependent pathway > RAB5 plant-specific effector (PUF2)
Identifier: 22.3.4.5.4
Parent bin: Vesicle trafficking > post-Golgi trafficking > vesicle tethering > RAB5-RAB7-dependent pathway
